Organism: Actinidia chinensis
Source: MapMan bin assignment (PLAZA 5.0)

Histone methylase (1):
Actinidia14151

Calcium sensor (2):
Actinidia18955, Actinidia35066

MapMan bin: External stimuli response > drought > stomatal closure signalling
Identifier: 26.5.1
Parent bin: External stimuli response > drought
Child terms with annotated genes: External stimuli response > drought > stomatal closure signalling > histone methylase (CAU1/PRMT5) (1); External stimuli response > drought > stomatal closure signalling > calcium sensor (CAS) (2)
